MapMan bin: Cell division > meiotic recombination > meiotic double strand break initiation > accessory protein *(PRD3/PAIR1)
Species: Solanum tuberosum
Database: MapMan bin assignment (Mercator4 v7, UniTato)
Identifier: 12.3.2.4
Parent bin: Cell division > meiotic recombination > meiotic double strand break initiation

Genes assigned to this bin (1):
- Soltu.DM.01G033680
